2079482.3 (emmamglass/ProbioticsAndWomensHealth): Purine metabolism
Organism: Corynebacterium neomassiliense
85 reactions and 107 genes.
The model file names no subsystems; reactions are grouped by the subsystem or pathway that their identifiers have in BiGG, VMH, KEGG or MetaCyc, so a group may be only a fragment of its pathway.
Gene identifiers with a prefix, such as ppun:PP4_08160, appear to be sequence matches in KEGG and can belong to other species.

1. Sulfate Adenylyltransferase, EC 2.7.7.4
   APS + PPi -> Sulfate + ATP  (cytosol)
   Genes: ppun:PP4_08160 or cva:CVAR_0452 or alus:STSP2_00020 or bbt:BBta_6984 or mee:DA075_27050 or azz:DEW08_13305 or cter:A606_01730 or brc:BCCGELA001_32535 or psim:KR76_22530 or xau:Xaut_1400

2. Adenylylsulfate Kinase, EC 2.7.1.25
   ATP + APS <-> 3-phosphoadenylylsulfate + ADP + H+  (cytosol)
   Genes: ppun:PP4_08160 or alus:STSP2_00020 or bbt:BBta_6984 or azz:DEW08_13305 or brc:BCCGELA001_32535 or xau:Xaut_1400

3. Adenylate Cyclase, Nucleus, EC 4.6.1.1
   ATP -> PPi + H+ + cAMP  (cytosol)
   Genes: slw:BRW62_04010 or emx:FKV68_21460 or fri:FraEuI1c_6737 or lfs:HFV01_24045 or rhl:LPU83_pLPU83d0820 or cva:CVAR_2445 or fre:Franean1_6440 or ter:Tery_3412 or aba:Acid345_2395 or same:SAMCFNEI73_pA0217 or teh:GKE56_07695

4. Adenosine 3',5'-Phosphate 5'-Nucleotidohydrolase, Nucleus, EC 3.1.4.17, 3.1.4.53
   cAMP + H2O -> AMP + H+  (cytosol)
   Genes: cjk:jk0464 or bsca:BBSC_0132

5. Guanylate Cyclase, Nucleus, EC 4.6.1.1, 4.6.1.2
   GTP -> cGMP + PPi + H+  (cytosol)
   Genes: slw:BRW62_04010 or emx:FKV68_21460 or fri:FraEuI1c_6737 or lfs:HFV01_24045 or rhl:LPU83_pLPU83d0820 or cva:CVAR_2445 or fre:Franean1_6440 or ter:Tery_3412 or aba:Acid345_2395 or same:SAMCFNEI73_pA0217 or teh:GKE56_07695

6. 3.6.4.9-RXN, EC 3.6.1.15, 3.6.1.3, 3.6.1.5
   H2O + ATP -> ADP + Phosphate + H+  (cytosol)
   Genes: saf:SULAZ_1426 or fra:Francci3_0490 or mrm:A7982_04047 or csan:E3227_04515 or amyb:BKN51_16505 or ere:EUBREC_0615 or cva:CVAR_2930 or aaxa:NCTC10138_00241 or cuj:CUL131002_1786

7. GTP:pyruvate 2-O-phosphotransferase, EC 2.7.1.40
   GDP + Phosphoenolpyruvate + H+ <-> Pyruvate + GTP  (cytosol)
   Genes: cter:A606_04925

8. dATP:pyruvate O2-phosphotransferase, EC 2.7.1.40
   dGDP + Phosphoenolpyruvate + H+ <-> Pyruvate + dGTP  (cytosol)
   Genes: cter:A606_04925

9. dATP:pyruvate 2-O-phosphotransferase, EC 2.7.1.40
   dADP + Phosphoenolpyruvate + H+ <-> dATP + Pyruvate  (cytosol)
   Genes: cter:A606_04925

10. Dadp Phosphotransferase, EC 2.7.4.6
   ATP + dADP <-> ADP + dATP  (cytosol)
   Genes: cva:CVAR_0918

11. dGTP triphosphohydrolase, EC 3.1.5.1
   dGTP + H2O <-> Deoxyguanosine + Triphosphate + H+  (cytosol)
   Genes: cva:CVAR_1071

12. Dgdp Phosphotransferase, EC 2.7.4.6
   ATP + dGDP <-> ADP + dGTP  (cytosol)
   Genes: cva:CVAR_0918

13. 2'-Deoxyguanosine 5'-triphosphate diphosphohydrolase, EC 3.6.1.-, 3.6.1.19
   H2O + dGTP -> PPi + 2 H+ + dGMP  (cytosol)
   Genes: cst:CLOST_0588 or cter:A606_03260 or cva:CVAR_2014

14. 2'-Deoxyguanosine 5'-monophosphate phosphohydrolase, EC 3.1.3.5
   dGMP + H2O -> Phosphate + Deoxyguanosine  (cytosol)
   Genes: bana:BARAN1_0251 or bln:Blon_2163

15. Dgmp Phosphotransferase, EC 2.7.4.12, 2.7.4.8
   ATP + H+ + dGMP <-> ADP + dGDP  (cytosol)
   Genes: cva:CVAR_1503 or pvn:A7sIIA15_03470

16. 2'-Deoxyguanosine 5'-diphosphate:oxidized-thioredoxin, EC 1.17.4.1
   GDP + trdrd <-> H2O + dGDP + trdox  (cytosol)
   Genes: cva:CVAR_0722 or cva:CVAR_0720 or cgy:CGLY_12400 or cva:CVAR_0218 or cva:CVAR_0850 or pml:ATP_00187 or cva:CVAR_0222 or mkr:MKOR_38700 or pzi:CWO85_01355

17. 2'-Deoxyadenosine 5'-diphosphate:oxidized-thioredoxin, EC 1.17.4.1
   ADP + trdrd <-> H2O + dADP + trdox  (cytosol)
   Genes: cva:CVAR_0722 or cva:CVAR_0720 or cgy:CGLY_12400 or cva:CVAR_0218 or cva:CVAR_0850 or pml:ATP_00187 or cva:CVAR_0222 or mkr:MKOR_38700 or pzi:CWO85_01355

18. Atp:Damp Phosphotransferase, EC 2.7.4.11, 2.7.4.3
   ATP + H+ + dAMP <-> ADP + dADP  (cytosol)
   Genes: cva:CVAR_2333

19. Glutamine Ribosylpyrophosphate 5-Phosphate Amidotransferase, EC 2.4.2.14
   PRPP + H2O + L-Glutamine -> PPi + L-Glutamate + H+ + 5-Phosphoribosylamine  (cytosol)
   Genes: cter:A606_09570

20. Phosphoribosylglycinamide Synthetase, EC 6.3.4.13
   Glycine + 5-Phosphoribosylamine + ATP -> Phosphate + GAR + ADP + H+  (cytosol)
   Genes: cva:CVAR_0543

21. Phosphoribosylglycinamide Formyltransferase, EC 2.1.2.2
   10-Formyltetrahydrofolate + GAR <-> H+ + Tetrahydrofolate + N-Formyl-GAR  (cytosol)
   Genes: cva:CVAR_2103 or cter:A606_01665

22. 10-Formyltetrahydrofolate:5'-phosphoribosyl-5-amino-4-, EC 2.1.2.3
   10-Formyltetrahydrofolate + AICAR <-> FAICAR + Tetrahydrofolate  (cytosol)
   Genes: cter:A606_08510

23. IMP 1,2-hydrolase (decyclizing), EC 2.1.2.3, 3.5.4.10
   FAICAR -> H2O + IMP  (cytosol)
   Genes: cter:A606_08510

24. IMP dehydrogenase, EC 1.1.1.205
   IMP + H2O + NAD <-> NADH + H+ + XMP  (cytosol)
   Genes: cter:A606_09275 or cva:CVAR_2286

25. Gmp Synthetase, EC 6.3.4.1, 6.3.5.2
   ATP + NH3 + XMP -> PPi + AMP + 3 H+ + GMP  (cytosol)
   Genes: cva:CVAR_2283

26. 5'-AMP nucleotidase, EC 3.1.3.5
   H2O + GMP <-> Phosphate + Guanosine  (cytosol)
   Genes: bana:BARAN1_0251 or bln:Blon_2163

27. Guanosine ribohydrolase, EC 3.2.2.1
   Guanosine + H2O <-> Guanine + beta-D-Ribofuranose  (cytosol)
   Genes: cter:A606_01585 or cva:CVAR_1003

28. Deoxyguanosine:orthophosphate ribosyltransferase, EC 2.4.2.1, 2.4.2.4
   deoxyribose-1-phosphate + Guanine -> Phosphate + Deoxyguanosine  (cytosol)
   Genes: cva:CVAR_2212 or hum:DVJ78_05270

29. Purine Nucleoside Phosphorylase, EC 2.4.2.1, 2.4.2.15
   Guanine + Ribose 1-phosphate -> Phosphate + Guanosine  (cytosol)
   Genes: cva:CVAR_2212 or hum:DVJ78_05270

30. Diphosphate 5-Phospho-Alpha-D-Ribosyltransferase, EC 2.4.2.22, 2.4.2.7, 2.4.2.8
   PRPP + Guanine -> PPi + H+ + GMP  (cytosol)
   Genes: abu:Abu_0867 or cter:A606_06100 or syf:Synpcc7942_2454

31. Guanylate Kinase, EC 2.7.4.8
   ATP + H+ + GMP <-> ADP + GDP  (cytosol)
   Genes: cva:CVAR_1503 or pvn:A7sIIA15_03470

32. Guanine Deaminase, EC 3.5.4.3
   H2O + H+ + Guanine -> NH3 + XAN  (cytosol)
   Genes: cter:A606_11140 or bse:Bsel_0248 or rru:Rru_A0650

33. RXN0-363, EC 3.2.2.1, 3.2.2.8
   Xanthosine + H2O <-> D-Ribose + XAN  (cytosol)
   Genes: cter:A606_01585 or cva:CVAR_1003

34. Xanthosine:Orthophosphate Ribosyltransferase, EC 2.4.2.-, 2.4.2.1
   XAN + Ribose 1-phosphate -> Phosphate + Xanthosine  (cytosol)
   Genes: cva:CVAR_2212 or hum:DVJ78_05270

35. Xanthine Dehydrogenase, EC 1.1.1.204, 1.17.1.4
   H2O + NAD + XAN <-> Urate + NADH + H+  (cytosol)
   Genes: cva:CVAR_2577 or cva:CVAR_2578 or glu:F0M17_14320

36. Urate,Nadh:Oxygen Oxidoreductase (5-Hydroxyisourate Forming), EC 1.14.13.113
   NADH + O2 + H+ + Urate -> 5-Hydroxyisourate + H2O + NAD  (cytosol)
   Genes: cva:CVAR_2631 or kgy:EHF36_08190

37. Hypoxanthine:Nad+ Oxidoreductase, EC 1.17.1.4
   H2O + NAD + HYXN <-> NADH + H+ + XAN  (cytosol)
   Genes: cva:CVAR_2577 or cva:CVAR_2578 or glu:F0M17_14320

38. Xmp:Pyrophosphate Phosphoribosyltransferase, EC 2.4.2.22, 2.4.2.8
   PRPP + XAN -> PPi + H+ + XMP  (cytosol)
   Genes: abu:Abu_0867

39. GMP synthase, EC 6.3.5.2
   H2O + ATP + L-Glutamine + XMP -> PPi + AMP + L-Glutamate + 3 H+ + GMP  (cytosol)
   Genes: cva:CVAR_2283

40. Xanthosine 5'-Phosphate Phosphohydrolase, EC 3.1.3.5
   H2O + XMP -> Phosphate + Xanthosine  (cytosol)
   Genes: bana:BARAN1_0251 or bln:Blon_2163

41. Inosinase, EC 3.2.2.1, 3.2.2.2
   Inosine + H2O <-> HYXN + beta-D-Ribofuranose  (cytosol)
   Genes: cter:A606_01585 or cva:CVAR_1003

42. Inosine:Phosphate Alpha-D-Ribosyltransferase, EC 2.4.2.1, 2.4.2.15
   HYXN + Ribose 1-phosphate -> Phosphate + Inosine  (cytosol)
   Genes: cva:CVAR_2212 or hum:DVJ78_05270

43. 5'-AMP nucleotidase, EC 3.1.3.5, 3.1.3.99
   H2O + IMP <-> Phosphate + Inosine  (cytosol)
   Genes: bana:BARAN1_0251 or bln:Blon_2163

44. Adenosine Deaminase, EC 3.5.4.4
   H2O + H+ + Adenosine <-> NH3 + Inosine  (cytosol)
   Genes: hum:DVJ78_05265 or cter:A606_09045

45. Deoxyinosine:orthophosphate ribosyltransferase, EC 2.4.2.1, 2.4.2.4
   HYXN + deoxyribose-1-phosphate -> Deoxyinosine + Phosphate  (cytosol)
   Genes: cva:CVAR_2212 or hum:DVJ78_05270

46. Deoxyadenosine Aminohydrolase, EC 3.5.4.4
   H2O + H+ + Deoxyadenosine <-> NH3 + Deoxyinosine  (cytosol)
   Genes: hum:DVJ78_05265 or cter:A606_09045

47. Adenine aminohydrolase, EC 3.5.4.2
   H2O + H+ + Adenine <-> NH3 + HYXN  (cytosol)
   Genes: bcn:Bcen_0541

48. N-Ribosyladenine Ribohydrolase, EC 3.2.2.1, 3.2.2.7
   Adenosine + H2O <-> Adenine + beta-D-Ribofuranose  (cytosol)
   Genes: cter:A606_01585 or cva:CVAR_1003

49. Purine Nucleoside Phosphorylase, EC 2.4.2.1
   Phosphate + Adenosine <-> Adenine + Ribose 1-phosphate  (cytosol)
   Genes: cva:CVAR_2212 or hum:DVJ78_05270

50. Deoxyadenosine:orthophosphate ribosyltransferase, EC 2.4.2.1
   Adenine + deoxyribose-1-phosphate -> Deoxyadenosine + Phosphate  (cytosol)
   Genes: cva:CVAR_2212 or hum:DVJ78_05270

51. Amp Phosphoribohydrolase, EC 3.2.2.4
   H2O + AMP <-> alpha-D-Ribose 5-phosphate + Adenine  (cytosol)
   Genes: prr:AT705_21860

52. ADENPRIBOSYLTRAN-RXN, EC 2.4.2.7, 2.4.2.8
   PRPP + Adenine -> PPi + AMP + H+  (cytosol)
   Genes: cter:A606_06100 or syf:Synpcc7942_2454

53. ADENYLOSUCCINATE-SYNTHASE-RXN, EC 6.3.4.4
   GTP + L-Aspartate + IMP -> Adenylosuccinate + Phosphate + GDP + 2 H+  (cytosol)
   Genes: cva:CVAR_0408

54. 6-N-(1,2-dicarboxyethyl)AMP AMP-lyase, EC 4.3.2.2
   Adenylosuccinate <-> AMP + Fumarate  (cytosol)
   Genes: cva:CVAR_0549

55. 6-N-(1,2-Dicarboxyethyl)Amp Amp-Lyase, EC 4.3.2.2
   SAICAR <-> Fumarate + AICAR  (cytosol)
   Genes: cva:CVAR_0549

56. Phosphoribosylformylglycinamidine Synthase, EC 6.3.5.3
   N-Formyl-GAR + H2O + ATP + L-Glutamine -> 5'-Phosphoribosylformylglycinamidine + ADP + Phosphate + L-Glutamate + H+  (cytosol)
   Genes: taci:TDSAC_1210 or opr:Ocepr_0685

57. Phosphoribosylformylglycinamidine Cyclo-Ligase, EC 6.3.3.1
   ATP + 5'-Phosphoribosylformylglycinamidine <-> ADP + Phosphate + H+ + AIR  (cytosol)
   Genes: cva:CVAR_0571

58. 5-Amino-1-(5-Phospho-D-Ribosyl)Imidazole:Carbon-Dioxide Ligase (Adp-Forming), EC 6.3.4.18
   AIR + ATP + H2CO3 -> 5-phosphoribosyl-5-carboxyaminoimidazole + ADP + Phosphate + 2 H+  (cytosol)
   Genes: cva:CVAR_2201

59. Phosphoribosylaminoimidazole-Succinocarboxamide Synthetase, EC 6.3.2.6
   5'-Phosphoribosyl-4-carboxy-5-aminoimidazole + ATP + L-Aspartate -> SAICAR + ADP + Phosphate + 2 H+  (cytosol)
   Genes: pra:PALO_01055 or cva:CVAR_0561

60. ATP:IDP phosphotransferase, EC 2.7.4.6
   IDP + ATP <-> ITP + ADP  (cytosol)
   Genes: cva:CVAR_0918

61. Inosine 5'-triphosphate pyrophosphohydrolase, EC 3.6.1.-, 3.6.1.19, 3.6.1.8
   H2O + ITP -> PPi + 2 H+ + IMP  (cytosol)
   Genes: cst:CLOST_0588 or cter:A606_03260 or cva:CVAR_2014

62. ATP:ADP phosphatransferase
   ->
   Genes: cva:CVAR_0918 Closed in the default model.

63. Gdp Phosphotransferase, EC 2.7.4.6
   ATP + GDP <-> ADP + GTP  (cytosol)
   Genes: cva:CVAR_0918

64. Atp:Didp Phosphotransferase, EC 2.7.4.6
   dIDP + ATP <-> dITP + ADP  (cytosol)
   Genes: cva:CVAR_0918

65. 2'-Deoxyinosine-5'-triphosphate pyrophosphohydrolase, EC 3.6.1.-, 3.6.1.19
   H2O + dITP -> dIMP + PPi + 2 H+  (cytosol)
   Genes: cst:CLOST_0588 or cter:A606_03260 or cva:CVAR_2014

66. 5-carboxyamino-1-(5-phospho-D-ribosyl)imidazole carboxymutase, EC 5.4.99.18
   5'-Phosphoribosyl-4-carboxy-5-aminoimidazole -> 5-phosphoribosyl-5-carboxyaminoimidazole + H+  (cytosol)
   Genes: cter:A606_08865

67. Allantoinase, EC 3.5.2.5
   (S)-(+)-allantoin + H2O -> Allantoate + H+  (cytosol)
   Genes: pcar:PC2016_3613 or cva:CVAR_2629

68. Allantoate Amidinohydrolase, EC 3.5.3.4
   H2O + Allantoate <-> Ureidoglycolate + Urea  (cytosol)
   Genes: cter:A606_11080

69. P1,P4-Bis(5'-nucleosyl)-tetraphosphate nucleotidohydrolase, EC 3.6.1.17
   XppppX + H2O -> XMP + XTP + H+  (cytosol)
   Genes: tth:TT_C1859

70. XTP pyrophosphohydrolase, EC 3.6.1.-, 3.6.1.19, 3.6.1.66
   XTP + H2O -> PPi + 2 H+ + XMP  (cytosol)
   Genes: cst:CLOST_0588 or cter:A606_03260 or cva:CVAR_2014

71. Bis(5'-Nucleosyl)-Tetraphosphatase (Asymmetrical), EC 3.6.1.17
   GppppG + H2O -> GMP + GTP + H+  (cytosol)
   Genes: tth:TT_C1859

72. Gtp Diphosphokinase, EC 2.7.6.5
   ATP + GTP <-> AMP + 2 H+ + Guanosine 5'-triphosphate,3'-diphosphate  (cytosol)
   Genes: cter:A606_06095 or artp:E5206_06395

73. Guanosine-5'-Triphosphate,3'-Diphosphate Pyrophosphatase, EC 3.6.1.11, 3.6.1.40
   Guanosine 5'-triphosphate,3'-diphosphate + H2O -> Guanosine 3',5'-bis(diphosphate) + Phosphate + H+  (cytosol)
   Genes: cva:CVAR_2745 or cva:CVAR_2005 or crd:CRES_1615

74. Guanosine-3',5'-bis(diphosphate) 3'-pyrophosphohydrolase, EC 3.1.7.2
   H2O + Guanosine 3',5'-bis(diphosphate) -> PPi + GDP  (cytosol)
   Genes: cter:A606_06095

75. Adp-Ribose Pyrophosphatase, EC 3.6.1.-, 3.6.1.13, 3.6.1.21
   ADPribose + H2O -> AMP + 2 H+ + ribose-5-phosphate  (cytosol)
   Genes: mta:Moth_1504 or saq:Sare_1932

76. Allantoin Synthetase, EC 4.1.1.-
   5-Hydroxy-2-oxo-4-ureido-2,5-dihydro-1H-imidazole-5-carboxylate + H+ -> Allantoin + CO2  (cytosol)
   Genes: cter:A606_02845 or cva:CVAR_2662 or apt:APA01_12930 or dit:C3V38_02880

77. (S)(+)-Allantoin racemase, EC 5.1.99.3
   Allantoin <-> (R)-Allantoin  (cytosol)
   Genes: cva:CVAR_2625

78. 5'-Nucleotidase, EC 3.1.3.5
   H2O + AMP -> Phosphate + Adenosine  (cytosol)
   Genes: bana:BARAN1_0251 or bln:Blon_2163

79. 2'-Deoxyadenosine 5'-monophosphate phosphohydrolase, EC 3.1.3.5
   dAMP + H2O -> Phosphate + Deoxyadenosine  (cytosol)
   Genes: bana:BARAN1_0251 or bln:Blon_2163

80. GTP diphosphohydrolase (diphosphate-forming), EC 3.6.1.19, 3.6.1.8
   H2O + GTP -> PPi + 2 H+ + GMP  (cytosol)
   Genes: cst:CLOST_0588 or cter:A606_03260 or cva:CVAR_2014

81. Adenylokinase, EC 2.7.4.3
   ATP + AMP + H+ <-> 2 ADP  (cytosol)
   Genes: cva:CVAR_2333

82. 1-(5'-Phosphoribosyl)-5-Amino-4-Imidazolecarboxamide:Pyrophosphate Phosphoribosyltransferase, EC 2.4.2.7
   5-Amino-4-imidazolecarboxyamide + PRPP -> AICAR + PPi + H+  (cytosol)
   Genes: cter:A606_06100 or syf:Synpcc7942_2454

83. APS:ATP adenylyltransferase, EC 2.7.7.53
   ATP + APS -> Sulfate + H+ + AppppA  (cytosol)
   Genes: bcv:Bcav_1499 or cter:A606_06185

84. P1,P4-Bis(5'-Adenosyl)-Tetraphosphate Adenylohydrolase, EC 3.6.1.17, 3.6.1.61
   AppppA + H2O <-> ATP + AMP + H+  (cytosol)
   Genes: tos:Theos_0154 or tth:TT_C1859

85. ADP:ATP adenylyltransferase, EC 2.7.7.53
   ATP + ADP -> Phosphate + H+ + AppppA  (cytosol)
   Genes: bcv:Bcav_1499 or cter:A606_06185

Genes: tos:Theos_0154, tth:TT_C1859, cva:CVAR_1071, ppun:PP4_08160, cva:CVAR_0452, alus:STSP2_00020, bbt:BBta_6984, mee:DA075_27050, azz:DEW08_13305, cter:A606_01730, brc:BCCGELA001_32535, psim:KR76_22530, xau:Xaut_1400, cva:CVAR_0543, cjk:jk0464, bsca:BBSC_0132, slw:BRW62_04010, emx:FKV68_21460, fri:FraEuI1c_6737, lfs:HFV01_24045, rhl:LPU83_pLPU83d0820, cva:CVAR_2445, fre:Franean1_6440, ter:Tery_3412, aba:Acid345_2395, same:SAMCFNEI73_pA0217, teh:GKE56_07695, cter:A606_01585, cva:CVAR_1003, saf:SULAZ_1426, fra:Francci3_0490, mrm:A7982_04047, csan:E3227_04515, amyb:BKN51_16505, ere:EUBREC_0615, cva:CVAR_2930, aaxa:NCTC10138_00241, cuj:CUL131002_1786, cter:A606_04925, cter:A606_09570, pra:PALO_01055, cva:CVAR_0561, cva:CVAR_0918, cva:CVAR_0722, cva:CVAR_0720, cgy:CGLY_12400, cva:CVAR_0218, cva:CVAR_0850, pml:ATP_00187, cva:CVAR_0222, mkr:MKOR_38700, pzi:CWO85_01355, cter:A606_08865, cva:CVAR_2745, cva:CVAR_2005, crd:CRES_1615, cva:CVAR_2201, pcar:PC2016_3613, cva:CVAR_2629, cter:A606_09275, cva:CVAR_2286, cva:CVAR_0408, cva:CVAR_2283, cva:CVAR_2212, hum:DVJ78_05270, cter:A606_06095, artp:E5206_06395, taci:TDSAC_1210, opr:Ocepr_0685, cva:CVAR_2577, cva:CVAR_2578, glu:F0M17_14320, mta:Moth_1504, saq:Sare_1932, cter:A606_11080, cter:A606_02845, cva:CVAR_2662, apt:APA01_12930, dit:C3V38_02880, abu:Abu_0867, cter:A606_06100, syf:Synpcc7942_2454, cter:A606_11140, bse:Bsel_0248, rru:Rru_A0650, cter:A606_08510, cva:CVAR_0549, cva:CVAR_2103, cter:A606_01665, bana:BARAN1_0251, bln:Blon_2163, cva:CVAR_1503, pvn:A7sIIA15_03470, cva:CVAR_0571, cst:CLOST_0588, cter:A606_03260, cva:CVAR_2014, hum:DVJ78_05265, cter:A606_09045, cva:CVAR_2631, kgy:EHF36_08190, cva:CVAR_2625, cva:CVAR_2333, prr:AT705_21860, bcn:Bcen_0541, bcv:Bcav_1499, cter:A606_06185